Organism: Brassica rapa
Source: PlantRegMap
Method: promoter motif matches that lie in conserved elements or pass the FunTFBS conservation filter

Targets with a functional binding site (FunTFBS) (122):
LOC103827773, LOC103828627, LOC103829191, LOC103829495, LOC103830314, LOC103830785, LOC103830928, LOC103831236, LOC103831329, LOC103831482, LOC103831660, LOC103831766, LOC103831879, LOC103832687, LOC103833095, LOC103833108, LOC103834300, LOC103834356, LOC103834617, LOC103834638, LOC103834950, LOC103835093, LOC103835099, LOC103835121, LOC103836120,
LOC103836412, LOC103836454, LOC103836618, LOC103837835, LOC103837885, LOC103837968, LOC103838632, LOC103839343, LOC103839834, LOC103840450, LOC103841987, LOC103842586, LOC103842599, LOC103842600, LOC103843098, LOC103843495, LOC103843551, LOC103843643, LOC103844308, LOC103845109, LOC103845795, LOC103845896, LOC103847186, LOC103847366, LOC103848261,
LOC103848292, LOC103848348, LOC103849296, LOC103850062, LOC103850507, LOC103850562, LOC103850916, LOC103851167, LOC103851224, LOC103851612, LOC103851820, LOC103851951, LOC103851953, LOC103852251, LOC103852977, LOC103852989, LOC103853074, LOC103853509, LOC103854168, LOC103854192, LOC103854322, LOC103854558, LOC103854578, LOC103854759, LOC103854934,
LOC103855127, LOC103855405, LOC103856950, LOC103857749, LOC103857948, LOC103857958, LOC103858691, LOC103858748, LOC103859561, LOC103860701, LOC103860770, LOC103861118, LOC103861472, LOC103861633, LOC103861893, LOC103862044, LOC103862455, LOC103862468, LOC103863761, LOC103864276, LOC103864360, LOC103864936, LOC103865923, LOC103866105, LOC103866318,
LOC103866481, LOC103867012, LOC103867359, LOC103867633, LOC103867693, LOC103867742, LOC103868084, LOC103868731, LOC103869599, LOC103869702, LOC103869817, LOC103869866, LOC103870173, LOC103870358, LOC103871205, LOC103871309, LOC103871311, LOC103873603, LOC103874081, LOC103874212, LOC103874884, LOC103874981

Targets with a motif in a conserved element (498):
LOC103827664, LOC103827757, LOC103827762, LOC103827891, LOC103828302, LOC103828315, LOC103828766, LOC103828959, LOC103829268, LOC103829334, LOC103829402, LOC103829516, LOC103829654, LOC103830079, LOC103830395, LOC103830398, LOC103830475, LOC103830492, LOC103830626, LOC103830680, LOC103830712, LOC103830838, LOC103830948, LOC103831131, LOC103831268,
LOC103831345, LOC103831436, LOC103831443, LOC103831575, LOC103831639, LOC103831663, LOC103831819, LOC103831914, LOC103831947, LOC103832103, LOC103832270, LOC103832341, LOC103832342, LOC103832625, LOC103833213, LOC103833671, LOC103833686, LOC103834032, LOC103834060, LOC103834156, LOC103834366, LOC103834424, LOC103834428, LOC103834439, LOC103834497,
LOC103834500, LOC103834621, LOC103834636, LOC103834729, LOC103834745, LOC103834856, LOC103834904, LOC103835057, LOC103835208, LOC103835209, LOC103835304, LOC103835394, LOC103835395, LOC103835399, LOC103835522, LOC103835572, LOC103835592, LOC103835661, LOC103835804, LOC103835873, LOC103836010, LOC103836117, LOC103836228, LOC103836310, LOC103836470,
LOC103836471, LOC103836650, LOC103837104, LOC103837141, LOC103837198, LOC103837239, LOC103837281, LOC103837342, LOC103837345, LOC103837359, LOC103837674, LOC103837753, LOC103837779, LOC103837780, LOC103837806, LOC103837815, LOC103838013, LOC103838019, LOC103838086, LOC103838095, LOC103838209, LOC103838355, LOC103838535, LOC103838590, LOC103838596,
LOC103838949, LOC103839008, LOC103839355, LOC103839383, LOC103839390, LOC103839405, LOC103839480, LOC103839543, LOC103839643, LOC103839675, LOC103839676, LOC103839749, LOC103839947, LOC103840303, LOC103840304, LOC103840315, LOC103840684, LOC103840695, LOC103840713, LOC103840716, LOC103840727, LOC103840750, LOC103840868, LOC103840869, LOC103841005,
LOC103841408, LOC103841431, LOC103841448, LOC103841559, LOC103841644, LOC103841667, LOC103841709, LOC103841721, LOC103841735, LOC103841818, LOC103841830, LOC103841891, LOC103841925, LOC103841927, LOC103841957, LOC103842108, LOC103842181, LOC103842300, LOC103842352, LOC103842414, LOC103842419, LOC103842494, LOC103842507, LOC103842520, LOC103842534,
LOC103842570, LOC103842724, LOC103842971, LOC103843195, LOC103843262, LOC103843274, LOC103843275, LOC103843422, LOC103843452, LOC103843500, LOC103843559, LOC103843605, LOC103843711, LOC103843727, LOC103843790, LOC103843948, LOC103843988, LOC103844055, LOC103844098, LOC103844156, LOC103844165, LOC103844468, LOC103844469, LOC103844542, LOC103844545,
LOC103844576, LOC103844578, LOC103844946, LOC103844966, LOC103845010, LOC103845077, LOC103845117, LOC103845211, LOC103845261, LOC103845381, LOC103845452, LOC103845749, LOC103845759, LOC103845840, LOC103845885, LOC103845934, LOC103846109, LOC103846257, LOC103846277, LOC103846420, LOC103846423, LOC103846428, LOC103846449, LOC103846462, LOC103846468,
LOC103846483, LOC103846511, LOC103846556, LOC103846624, LOC103846662, LOC103846739, LOC103846740, LOC103846918, LOC103847369, LOC103847541, LOC103847562, LOC103848506, LOC103848566, LOC103849732, LOC103849739, LOC103849902, LOC103850125, LOC103850220, LOC103850344, LOC103850348, LOC103850532, LOC103850598, LOC103850721, LOC103850760, LOC103850761,
LOC103850845, LOC103850856, LOC103850947, LOC103850962, LOC103850966, LOC103850991, LOC103850996, LOC103851086, LOC103851135, LOC103851137, LOC103851161, LOC103851190, LOC103851234, LOC103851236, LOC103851297, LOC103851365, LOC103851453, LOC103851473, LOC103851475, LOC103851514, LOC103851657, LOC103851667, LOC103851748, LOC103851781, LOC103851944,
LOC103851952, LOC103852155, LOC103852192, LOC103852477, LOC103852534, LOC103852615, LOC103852717, LOC103852896, LOC103852912, LOC103852975, LOC103853025, LOC103853094, LOC103853204, LOC103853206, LOC103853336, LOC103853384, LOC103853407, LOC103853714, LOC103853859, LOC103853927, LOC103854038, LOC103854079, LOC103854328, LOC103854573, LOC103854666,
LOC103854729, LOC103854754, LOC103854834, LOC103855065, LOC103855122, LOC103855174, LOC103855261, LOC103855418, LOC103855419, LOC103855593, LOC103855597, LOC103855641, LOC103855642, LOC103855674, LOC103855716, LOC103855817, LOC103855818, LOC103855956, LOC103855983, LOC103856043, LOC103856253, LOC103856287, LOC103856705, LOC103856830, LOC103856835,
LOC103856850, LOC103856961, LOC103857060, LOC103857387, LOC103857414, LOC103857455, LOC103857547, LOC103857751, LOC103857779, LOC103857821, LOC103857907, LOC103857914, LOC103857992, LOC103858026, LOC103858027, LOC103858078, LOC103858336, LOC103858350, LOC103858463, LOC103858481, LOC103858708, LOC103859093, LOC103859163, LOC103859223, LOC103859261,
LOC103859290, LOC103859298, LOC103859357, LOC103859390, LOC103859450, LOC103859613, LOC103859818, LOC103859866, LOC103859953, LOC103860059, LOC103860128, LOC103860137, LOC103860141, LOC103860146, LOC103860157, LOC103860159, LOC103860173, LOC103860312, LOC103860629, LOC103860892, LOC103860907, LOC103861002, LOC103861013, LOC103861187, LOC103861217,
LOC103861446, LOC103861519, LOC103861693, LOC103861766, LOC103861797, LOC103861834, LOC103861846, LOC103861991, LOC103862067, LOC103862331, LOC103862342, LOC103862401, LOC103862470, LOC103862647, LOC103862654, LOC103862702, LOC103862831, LOC103862876, LOC103862975, LOC103863015, LOC103863057, LOC103863116, LOC103863185, LOC103863340, LOC103863496,
LOC103863662, LOC103863936, LOC103864017, LOC103864242, LOC103864447, LOC103864518, LOC103864520, LOC103864609, LOC103864768, LOC103864780, LOC103864823, LOC103864834, LOC103864841, LOC103865108, LOC103865253, LOC103865254, LOC103865474, LOC103865509, LOC103865689, LOC103865774, LOC103866041, LOC103866042, LOC103866054, LOC103866193, LOC103866236,
LOC103866412, LOC103866495, LOC103866557, LOC103866595, LOC103866680, LOC103866682, LOC103866744, LOC103866848, LOC103866932, LOC103866938, LOC103867232, LOC103867318, LOC103867322, LOC103867463, LOC103867511, LOC103867625, LOC103867815, LOC103867960, LOC103868111, LOC103868119, LOC103868376, LOC103868397, LOC103868477, LOC103868491, LOC103868511,
LOC103869089, LOC103869135, LOC103869449, LOC103869481, LOC103869510, LOC103869538, LOC103869621, LOC103869925, LOC103870071, LOC103870388, LOC103870389, LOC103870408, LOC103870409, LOC103870476, LOC103870512, LOC103870614, LOC103870707, LOC103870817, LOC103870846, LOC103871106, LOC103871196, LOC103871341, LOC103871404, LOC103871576, LOC103871579,
LOC103871670, LOC103871795, LOC103871823, LOC103872008, LOC103872009, LOC103872124, LOC103872134, LOC103872152, LOC103872176, LOC103872372, LOC103872378, LOC103872400, LOC103872475, LOC103872812, LOC103872971, LOC103873019, LOC103873051, LOC103873400, LOC103873416, LOC103873785, LOC103873824, LOC103873962, LOC103874105, LOC103874113, LOC103874142,
LOC103874175, LOC103874432, LOC103874443, LOC103874534, LOC103874627, LOC103874642, LOC103874692, LOC103874980, LOC103875031, LOC103875076, LOC103875270, LOC103875414, LOC103875444, TRNAC-GCA, TRNAF-GAA, TRNAI-AAU, TRNAK-CUU, TRNAM-CAU, TRNAP-CGG, TRNAR-UCU, TRNAT-UGU, TRNAV-CAC, TRNAW-CCA

Regulon: LOC103844107 targets
Product: NAC domain-containing protein 45
